AGORA2 Kurthia massiliensis JC30: Lysine metabolism
Organism: Kurthia massiliensis JC30
8 reactions and 8 genes.
Reactions are grouped by the subsystem they have in other AGORA2 strains.

- L-3-Aminobutyryl-CoA + H+ → crotonoyl-CoA(4-) + Ammonium in the cytoplasm. 3-aminobutyryl-CoA ammonia-lyase (EC 4.3.1.14), encoded by g.23348.CDS.979.
- N2-Acetyl-L-aminoadipyl-delta-phosphate + NADPH → N2-Acetyl-L-aminoadipate semialdehyde + NADP+ + phosphate in the cytoplasm. Lysine biosynthesis AAA pathway 2/AcetylCoA to Lysine, encoded by g.23348.CDS.268.
- H2O + N6-Acetyl-LL-2,6-diaminoheptanedioate ⇌ LL-2,6-Diaminoheptanedioate + Acetate in the cytoplasm. N-acetyl-L,L-diaminopimelate deacetylase (EC 3.5.1.47), encoded by g.23348.CDS.516 or g.23348.CDS.576.
- LL-2,6-Diaminoheptanedioate ⇌ meso-2,6-Diaminoheptanedioate in the cytoplasm. diaminopimelate epimerase (EC 5.1.1.7), encoded by g.23348.CDS.128.
- meso-2,6-Diaminoheptanedioate + H+ → CO2 + L-lysine in the cytoplasm. diaminopimelate decarboxylase (EC 4.1.1.20), encoded by g.23348.CDS.679.
- H+ + L-lysine → 1,5-Diaminopentane + CO2 in the cytoplasm. lysine decarboxylase (EC 4.1.1.18), encoded by g.23348.CDS.2906 or g.23348.CDS.812.
- 2,3-Dihydrodipicolinate + H+ + NADPH ⇌ NADP+ + 2,3,4,5-Tetrahydrodipicolinate in the cytoplasm. Dihydrodipicolinate reductase (NADPH), reversible (EC 1.3.1.26), no gene assigned.
- L-2-Amino-6-oxopimelate → H2O + H+ + 2,3,4,5-Tetrahydrodipicolinate in the cytoplasm. L-2-Amino-6-oxopimelate conversion to 2,3,4,5-Tetrahydrodipicolinate (spontaneous), no gene assigned.